A KEGG organism pathway
Organism: Ooceraea biroi (clonal raider ant) (Eukaryotes > Animals > Insects > Hymenoptera)
Projected from a reference pathway through KEGG orthologs, so not all of it need apply to this organism.

[Interactions and regulation (reference wiring, genes placed by orthology)]
Nrg binds Nrg.
Nrg activates PlexA/PlexB and 105276369 [ANK2]/105277501 [ANK2].
105276369 [ANK2]/105277501 [ANK2] binds kst/beta-Spec/alpha-Spec.
Fak activates Src64B.
Src64B activates Rho1.
105283108 [NTN1] binds 105286481 [UNC5]/105286482 [UNC5].
105286481 [UNC5]/105286482 [UNC5] activates 105283745 [PTPN11].
Src64B activates 105286481 [UNC5]/105286482 [UNC5] by phosphorylation.
Fak activates 105286481 [UNC5]/105286482 [UNC5] by phosphorylation.
sl activates D-myo-Inositol 1,4,5-trisphosphate.
cno activates Rap1.
105276339 [RAPGEF2] activates Rap1.
sli/105274837 [SLIT1] binds 105274831 [ROBO2].
105274831 [ROBO2] activates 105285417 [SRGAP] and Abl.
105274831 [ROBO2] inhibits Akt.
Abl inhibits arm by phosphorylation.
105285417 [SRGAP] inhibits 105275858 [CDC42]/105277549 [CDC42] and Rho1.
Akt inhibits 105287738 [GSK3B] by phosphorylation.
105287738 [GSK3B] inhibits arm by phosphorylation.
105280777 [AIP3] activates Rap1.
sli binds 105274831 [ROBO2].
105285417 [SRGAP] inhibits the complex of zip + sqh/Mlc-c.
The complex of 105284461 [WASL] + mbt activates 105275739 [ACTB_G1] group (105275739 [ACTB_G1], 105277639 [ACTB_G1], 105277700 [ACTB_G1], 105278430 [ACTB_G1], 105278758 [ACTB_G1]).
cora binds alpha-Spec.
105275858 [CDC42]/105277549 [CDC42] activates IRSp53.
IRSp53 indirectly activates 105275739 [ACTB_G1] group.
Pax inhibits Arf51F.
Arf51F activates Rac1/Mtl/105280039 [RAC1].
Lar binds Lar.
Lar activates Liprin-alpha and the complex of ckn + CASK.
Liprin-alpha activates Grip.
sns binds sns and 105283839 [KIRREL].
105283839 [KIRREL] activates pyd, dock, the complex of 105282090 [PARD3] + 105283482 [PARD6]/105287445 [PARD6] + aPKC and CASK.
dock indirectly activates 105284461 [WASL].
105284461 [WASL] indirectly activates Arpc5 group (Arpc5, Arpc4, Arpc3A, Arpc1, Arp3, Arp2, Arpc2).
Arpc5 group activates 105275739 [ACTB_G1] group.
pyd indirectly activates 105280777 [AIP3].
105280777 [AIP3] activates 105275739 [ACTB_G1] group.
sns activates pyd, dock and the complex of 105282090 [PARD3] + 105283482 [PARD6]/105287445 [PARD6] + aPKC.
105283839 [KIRREL] binds sns and 105283839 [KIRREL].
Rho1 group (Rho1, Rac1, Mtl, 105280039 [RAC1]) indirectly activates Fak, Pax and 105284545 [MYLK].
Rho1 group activates Actn.
Actn binds 105275739 [ACTB_G1] group.
Pkc53E indirectly activates 105275402 [P38], bsk and rl.
Dok indirectly activates vap.
cno activates smash, Actn, CAP, Vinc and 105275858 [CDC42]/105277549 [CDC42].
smash activates 105275739 [ACTB_G1] group.
Actn activates 105275739 [ACTB_G1] group.
CAP activates 105275739 [ACTB_G1] group.
Vinc activates 105275739 [ACTB_G1] group.
CASK indirectly activates 105275739 [ACTB_G1] group.
vari indirectly activates 105275739 [ACTB_G1] group.
sl indirectly activates Calcium cation.
sl indirectly activates rl.
cora indirectly activates 105275739 [ACTB_G1] group.
drk activates 105275044 [LCP2].
drk indirectly activates Pi3K21B/Pi3K92E.
Pi3K21B/Pi3K92E indirectly activates Akt.
105275044 [LCP2] indirectly activates Vav/105284111 [VAV].
Vav/105284111 [VAV] indirectly activates sl.
Pi3K21B/Pi3K92E indirectly activates Pdk1.
Pdk1 indirectly activates Akt.

[Genes]
Nrg (105284967): neuroglian isoform X1 [K06756]
105276369: ankyrin-2 isoform X1 [K09255]
105277501: nuclear anchorage protein 1 isoform X21 [K09255]
alpha-Spec (105284573): alpha spectrin [K06114]
kst (105277016): spectrin beta chain, non-erythrocytic 5 kst isoform X1 [K06115]
beta-Spec (105284665): spectrin beta chain isoform X1 [K06115]
105275739: actin, clone 403 [K05692]
105277639: actin, muscle [K05692]
105277700: actin-5, muscle-specific [K05692]
105278430: actin-5C [K05692]
105278758: actin-5, muscle-specific [K05692]
PlexA (105280134): plexin A [K06820]
PlexB (105280660): plexin B [K06820]
105274822: tubulin alpha chain [K07374]
105276158: tubulin alpha-2/alpha-4 chain [K07374]
105277402: tubulin alpha-2/alpha-4 chain isoform X1 [K07374]
105283909: tubulin alpha-1 chain [K07374]
105277469: tubulin beta chain isoform X1 [K07375]
105277471: tubulin beta chain [K07375]
105277474: tubulin beta-1 chain [K07375]
Cad96Ca (105287184): tyrosine kinase receptor Cad96Ca [K04362; EC 2.7.10.1]
cora (105283189): erythrocyte membrane protein band 4.1 like coracle isoform X1 [K23961]
Fas2 (105284902): neural cell adhesion molecule fasciclin 2 isoform X1 [K06491]
Appl (105286298): amyloid-beta-like protein isoform X1 [K04520]
Nrx-IV (105277584): neurexin-4 isoform X1 [K07380]
shaker (105288184): potassium voltage-gated channel protein Shaker isoform X1 [K04874]
105285427: dynein light chain 2, cytoplasmic [K10418]
105283108: netrin-1 [K06843]
Fak (105283194): protein tyrosine kinase 2 Fak isoform X1 [K05725; EC 2.7.10.2]
Src64B (105284904): tyrosine-protein kinase Src64B isoform X1 [K05704; EC 2.7.10.2]
Rho1 (105280784): ras-like GTP-binding protein Rho1 isoform X1 [K04513]
105275858: cdc42 homolog [K04393]
105277549: cdc42 homolog isoform X1 [K04393]
Rac1 (105278098): ras-related protein Rac1 [K04392]
105280039: ras-like GTP-binding protein RhoL [K04392]
Mtl (105285253): rac family small GTPase Mtl [K04392]
sl (105286217): small wing phospholipase C gamma 1 isoform X1 [K01116; EC 3.1.4.11]
105286481: netrin receptor UNC5C [K07521]
105286482: netrin receptor UNC5C isoform X1 [K07521]
105283745: tyrosine-protein phosphatase corkscrew isoform X1 [K07293; EC 3.1.3.48]
105274837: slit homolog 1 protein [K06838]
sli (105279403): slit guidance ligand isoform X1 [K06839]
105274831: roundabout homolog 2 [K06754]
105285417: SLIT-ROBO Rho GTPase-activating protein 1 isoform X1 [K07526]
Abl (105284095): tyrosine-protein kinase Abl isoform X1 [K06619; EC 2.7.10.2]
Akt (105274717): AKT serine/threonine protein kinase [K04456; EC 2.7.11.1]
105287738: glycogen synthase kinase-3 beta isoform X1 [K03083; EC 2.7.11.26]
arm (105280342): armadillo isoform X1 [K02105]
105278315: A-agglutinin anchorage subunit isoform X2 [K28621]
sns (105276208): sticks and stones isoform X1 [K24496]
105284461: neural Wiskott-Aldrich syndrome protein isoform X1 [K23612]
mbt (105277512): serine/threonine-protein kinase PAK mbt isoform X1 [K05736; EC 2.7.11.1]
zip (105276601): myosin heavy chain 10 isoform X1 [K10352]
sqh (105274559): myosin regulatory light chain sqh [K12757]
Mlc-c (105286547): myosin light chain cytoplasmic isoform X1 [K12751]
IRSp53 (105279652): insulin receptor substrate 53 kDa [K05627]
Pax (105278858): paxillin isoform X6 [K05760]
Arf51F (105286802): ADP-ribosylation factor 6 [K07941]
105283839: LOW QUALITY PROTEIN: irregular chiasm C-roughest protein [K25874]
pyd (105277177): zonula occludens-like protein polychaetoid [K05701]
105280777: membrane-associated guanylate kinase, WW and PDZ domain-containing protein 1 isoform X1 [K05631]
dock (105284559): SH2/SH3 adaptor protein dock isoform X1 [K19862]
Arp2 (105278987): actin-related protein 2 isoform X1 [K17260]
Arp3 (105282778): actin-related protein 3 [K18584]
Arpc1 (105285529): actin-related protein 2/3 complex, subunit 1A isoform X1 [K05757]
Arpc2 (105279668): actin-related protein 2/3 complex, subunit 2 isoform X1 [K05758]
Arpc3A (105283123): actin-related protein 2/3 complex, subunit 3A [K05756]
Arpc4 (105276263): actin-related protein 2/3 complex, subunit 4 [K05755]
Arpc5 (105276759): actin-related protein 2/3 complex, subunit 5 [K05754]
105282090: partitioning defective 3 homolog [K04237]
105283482: partitioning defective 6 homolog gamma [K06093]
105287445: partitioning defective 6 homolog gamma [K06093]
aPKC (105287100): protein kinase C iota type isoform X1 [K06069; EC 2.7.11.13]
CASK (105281020): peripheral plasma membrane protein CASK isoform X1 [K06103; EC 2.7.11.1]
Pkc53E (105280061): protein C kinase 53E isoform X1 [K02677; EC 2.7.11.13]
105275402: mitogen-activated protein kinase p38b isoform X1 [K04441; EC 2.7.11.24]
bsk (105285161): mitogen-activated protein kinase dJNK [K04440; EC 2.7.11.24]
rl (105280970): mitogen-activated protein kinase rl [K04371; EC 2.7.11.24]
105284545: serine/threonine-protein kinase 33 [K00907; EC 2.7.11.18]
Actn (105279188): alpha actinin isoform X4 [K05699]
Dok (105281224): docking protein homolog isoform X1 [K20234]
vap (105286183): RAS p21 protein activator vap [K04352]
105279228: tyrosine-protein kinase CSK isoform X1 [K05728; EC 2.7.10.4]
Pi3K92E (105281126): phosphatidylinositol 3-kinase 92E [K00922; EC 2.7.1.153]
Pi3K21B (105284404): phosphatidylinositol 3-kinase regulatory subunit alpha isoform X1 [K02649]
drk (105275755): growth factor receptor-bound protein 2 drk isoform X1 [K04364]
Pdk1 (105275845): phosphoinositide-dependent kinase 1 isoform X1 [K06276; EC 2.7.11.1]
if (105276232): integrin subunit alpha inflated isoform X1 [K06484]
105283389: integrin beta-PS isoform X1 [K05719]
mys (105287806): position-specific antigen beta subunit myospheroid [K05719]
cno (105276183): adherens junction formation factor afadin isoform X1 [K05702]
105276339: rap guanine nucleotide exchange factor 2 isoform X1 [K08018]
Rap1 (105286800): RAS oncogene family member Rap1 [K04353]
Lar (105285222): tyrosine-protein phosphatase Lar isoform X1 [K05695; EC 3.1.3.48]
NLG-5 (105276444): neuroligin 5 [K07378]
105277001: neuroligin-1 [K07378]
105279884: neuroligin-4, Y-linked [K07378]
105279885: uncharacterized protein LOC105279885 [K07378]
NLG-4 (105279887): neuroligin 4 [K07378]
Liprin-alpha (105276327): PTPRF interacting protein alpha isoform X1 [K26226]
Grip (105287936): glutamate receptor interacting protein [K20251]
ckn (105287019): CRK like proto-oncogene, adaptor protein isoform X1 [K21952]
105274539: mediator of DNA damage checkpoint protein 1 isoform X1 [K20128]
smash (105278682): smallish isoform X1 [K06084]
CAP (105277770): cbl-associated protein [K06086]
Vinc (105277625): vinculin isoform X1 [K05700]
105282515: zwei Ig domain protein zig-8 isoform X1 [K06783]
vari (105281138): MAGUK p55 subfamily member vari isoform X1 [K28619]
105275044: lymphocyte cytosolic protein 2 isoform X1 [K07361]
105284111: protein vav [K05730]
Vav (105284150): vav guanine nucleotide exchange factor isoform X1 [K05730]
Arr2 (105275523): arrestin 2 [K13805]
Dsor1 (105286168): mitogen-activated protein kinase kinase 1 isoform X1 [K04368; EC 2.7.12.2]
105280100: TNF receptor-associated factor 6 [K03175; EC 2.3.2.27]

The pathway described above: IgSF CAM signaling - Ooceraea biroi (clonal raider ant)
KEGG pathway obo04517
